UDP-alpha-D-glucuronate biosynthesis in Luteococcus japonicus LSP_Lj1

Class: Nucleotide-sugar biosynthesis. Proteins placed by automatic annotation (unreviewed entries).

Sub-pathway: UDP-alpha-D-glucuronate from UDP-alpha-D-glucose
Step 1 of 1: UDP-glucose 6-dehydrogenase (EC 1.1.1.22). Genes: FM114_14985 (A0A1R4KJC8)
  UDP-alpha-D-glucose + 2 NAD(+) + H2O = UDP-alpha-D-glucuronate + 2 NADH + 3 H(+) [RHEA:23596]
